Vesicle trafficking > post-Golgi trafficking > target membrane fusion > membrane fusion complexes > R-type SNARE longin components
Allium sativum, MapMan bin assignment (PLAZA 5.0)

Identifier: 22.3.5.1.5
Parent bin: Vesicle trafficking > post-Golgi trafficking > target membrane fusion > membrane fusion complexes
Child terms with annotated genes: Vesicle trafficking > post-Golgi trafficking > target membrane fusion > membrane fusion complexes > R-type SNARE longin components > VAMP7-group component (24); Vesicle trafficking > post-Golgi trafficking > target membrane fusion > membrane fusion complexes > R-type SNARE longin components > YKT6-group component (3); Vesicle trafficking > post-Golgi trafficking > target membrane fusion > membrane fusion complexes > R-type SNARE longin components > SEC22-group component (1)

Vesicle trafficking > post-Golgi trafficking > target membrane fusion > membrane fusion complexes > R-type SNARE longin components > VAMP7-group component (24):
Asa5G00326 Asa6G00943 Asa8G02836 Asa5G05536 Asa2G00419 Asa2G03380 Asa5G00332 Asa2G06040 Asa5G05535 Asa6G06488 Asa2G02320 Asa0G02215 Asa1G02275 Asa8G05131 Asa4G05360 Asa8G04732 Asa4G04254 Asa6G02452 Asa3G00331 Asa2G03907 Asa4G01230 Asa5G00328 Asa7G07004 Asa7G07612

Vesicle trafficking > post-Golgi trafficking > target membrane fusion > membrane fusion complexes > R-type SNARE longin components > YKT6-group component (3):
- Asa3G01231
- Asa7G06388
- Asa7G06872

Vesicle trafficking > post-Golgi trafficking > target membrane fusion > membrane fusion complexes > R-type SNARE longin components > SEC22-group component (1):
- Asa7G03743
